# Vesicle trafficking > endocytic trafficking > ESCRT-mediated sorting > ESCRT-I complex

Organism: Medicago truncatula
Source: MapMan bin assignment (PLAZA 5.0)

Vesicle trafficking > endocytic trafficking > ESCRT-mediated sorting > ESCRT-I complex > component VPS23 (1):
Medtr4g075250

Vesicle trafficking > endocytic trafficking > ESCRT-mediated sorting > ESCRT-I complex > component VPS28 (1):
Medtr4g090890

Vesicle trafficking > endocytic trafficking > ESCRT-mediated sorting > ESCRT-I complex > component VPS37 (1):
Medtr7g102780

Vesicle trafficking > endocytic trafficking > ESCRT-mediated sorting > ESCRT-I complex > auxiliary VPS23-interacting component SH3P2 (2):
- Medtr3g117350
- Medtr4g071540

Identifier: 22.4.1.1
Parent bin: Vesicle trafficking > endocytic trafficking > ESCRT-mediated sorting
Child terms with annotated genes: Vesicle trafficking > endocytic trafficking > ESCRT-mediated sorting > ESCRT-I complex > component VPS23 (1); Vesicle trafficking > endocytic trafficking > ESCRT-mediated sorting > ESCRT-I complex > component VPS28 (1); Vesicle trafficking > endocytic trafficking > ESCRT-mediated sorting > ESCRT-I complex > component VPS37 (1); Vesicle trafficking > endocytic trafficking > ESCRT-mediated sorting > ESCRT-I complex > auxiliary VPS23-interacting component SH3P2 (2)
